Inositol phosphate metabolism in unclassified Acidaminococcaceae (metagenomic species pangenome msp_0119)
Subsystem of Gut microbiome atlas model msp_0119, a genome-scale metabolic model of unclassified Acidaminococcaceae (metagenomic species pangenome msp_0119). It holds 3 reactions.
The model file names no subsystems; reactions are grouped by the subsystem or pathway that their identifiers have in BiGG, VMH, KEGG or MetaCyc, so a group may be only a fragment of its pathway.

1. myo-Inositol 4-phosphate phosphahydrolase (rxn00882), EC 3.1.3.25
   H2O + Inositol 4-phosphate → Phosphate + H+ + L-Inositol  (cytosol)

2. 1-Phosphatidyl-D-myo-inositol inositolphosphohydrolase (rxn06362), EC 3.1.4.3, 4.6.1.13
   H2O + 1-Phosphatidyl-myo-inositol → Inositol 1-phosphate + 1,2-Diacyl-sn-glycerol  (cytosol)

3. myo-Inositol 1-phosphate phosphahydrolase (rxn00881), EC 3.1.3.25
   H2O + Inositol 1-phosphate → Phosphate + H+ + L-Inositol  (cytosol)